# Cell cycle organisation > DNA replication > preinitiation > MCM replicative DNA helicase complex > component MCM5

Organism: Quercus lobata
Source: MapMan bin assignment (PLAZA 5.0)

Genes assigned to this bin (1):
- MCM5 (Minichromosome maintenance (MCM2/3/5) family protein)

Identifier: 13.2.1.2.4
Parent bin: Cell cycle organisation > DNA replication > preinitiation > MCM replicative DNA helicase complex
